Glycine biosynthesis in Prevotella pectinovora

Class: Amino-acid biosynthesis. Proteins placed by automatic annotation (unreviewed entries).

Sub-pathway: glycine from L-serine
Step 1 of 1: glycine hydroxymethyltransferase (EC 2.1.2.1). Genes: glyA (ST44_01545, A0A0D0IWI0)
  (6R)-5,10-methylene-5,6,7,8-tetrahydrofolate + glycine + H2O = (6S)-5,6,7,8-tetrahydrofolate + L-serine [RHEA:15481]
